External stimuli response > light > red/far red light > PHY-A translocation regulator (FHY1/FHL)
Secale cereale, MapMan bin assignment (PLAZA 5.0)

Identifier: 26.1.1.2
Parent bin: External stimuli response > light > red/far red light

Genes assigned to this bin (1):
- GWHGASIY038538
